A KEGG organism pathway
Organism: Onthophagus taurus (bull-headed dung beetle) (Eukaryotes > Animals > Insects > Coleoptera)
The steps and any description are KEGG's general ones. This genome's genes are matched to them by orthology.

## Reactions
  Phosphatidate => 1,2-Diacyl-sn-glycerol. Phosphatidate + H2O <=> 1,2-Diacyl-sn-glycerol + Orthophosphate (R02239, EC 3.1.3.4). Catalysed by phospholipid phosphatase: 111417557, 111424535; phosphatidate phosphatase LPIN: Lpin (111423778).
  1,2-Diacyl-sn-glycerol => Phosphatidate. ATP + 1,2-Diacyl-sn-glycerol <=> ADP + Phosphatidate (R02240, EC 2.7.1.107). Catalysed by diacylglycerol kinase (ATP): Dgk (111416008), rdgA (111416457), 111419771, 111422396, Dgkepsilon (111426516).
  sn-Glycerol 3-phosphate <=> Glycerone phosphate. sn-Glycerol 3-phosphate + NAD+ <=> Glycerone phosphate + NADH + H+ (R00842, EC 1.1.1.8). Catalysed by glycerol-3-phosphate dehydrogenase (NAD+): Gpdh1 (111428271).
  Glycerone phosphate => Acylglycerone phosphate. Acyl-CoA + Glycerone phosphate <=> CoA + Acylglycerone phosphate (R01013, EC 2.3.1.42). Catalysed by glyceronephosphate O-acyltransferase: Dhap-at (111420965).
  1-Acyl-sn-glycerol 3-phosphate => Phosphatidate. Phosphatidate + CoA <=> 1-Acyl-sn-glycerol 3-phosphate + Acyl-CoA (R02241, EC 2.3.1.51). Catalysed by lysophosphatidate acyltransferase: Agpat1 (111415846); lysophosphatidic acid acyltransferase / lysophosphatidylinositol acyltransferase: 111424773.
  sn-Glycerol 3-phosphate <=> Glycerone phosphate. sn-Glycerol 3-phosphate + FAD <=> Glycerone phosphate + FADH2 (R00848, EC 1.1.5.3). Catalysed by glycerol-3-phosphate dehydrogenase: 111417826.
  sn-Glycerol 3-phosphate => 1-Acyl-sn-glycerol 3-phosphate. sn-Glycerol 3-phosphate + Acyl-CoA <=> 1-Acyl-sn-glycerol 3-phosphate + CoA (R00851, EC 2.3.1.15). Catalysed by glycerol-3-phosphate O-acyltransferase 1/2: mino (111426824); glycerol-3-phosphate O-acyltransferase 3/4: Gpat4 (111421170).
  Phosphatidylethanolamine => Ethanolamine phosphate + 1,2-Diacyl-sn-glycerol. Phosphatidylethanolamine + H2O <=> 1,2-Diacyl-sn-glycerol + Ethanolamine phosphate (R02052, EC 3.1.4.62). Catalysed by ceramide phosphoethanolamine synthase / phosphatidylethanolamine phospholipase C: 111415459.
  1-Acylglycerophosphoinositol => 1-Phosphatidyl-D-myo-inositol. Acyl-CoA + 1-Acylglycerophosphoinositol <=> CoA + 1-Phosphatidyl-D-myo-inositol (R09034, EC 2.3.1.-). Catalysed by lysophosphatidic acid acyltransferase / lysophosphatidylinositol acyltransferase: 111424773.

This pathway is Glycerophospholipid metabolism - Onthophagus taurus (bull-headed dung beetle).
KEGG pathway otu00564
Class: Metabolism > Lipid metabolism

## Modules complete in this genome
  Phosphatidylethanolamine (PE) biosynthesis, ethanolamine => PE (M00092)
